One subsystem of EMBL GEMs Ottowia thiooxydans DSM 14619, a genome-scale metabolic model of Ottowia thiooxydans DSM 14619: 11 reactions and 13 genes.
The model file names no subsystems; reactions are grouped by the subsystem or pathway that their identifiers have in BiGG, VMH, KEGG or MetaCyc, so a group may be only a fragment of its pathway.

- Allantoate + H2O <-> (-)-Ureidoglycolate + Urea in the cytosol. Allantoate amidinohydrolase  reversible (EC 3.5.3.4), encoded by WP_051235899.1.
- ATP + Alpha-D-Ribose 5-phosphate <-> AMP + H+ + 5-Phospho-alpha-D-ribose 1-diphosphate in the cytosol. Phosphoribosylpyrophosphate synthetase (EC 2.7.6.1), encoded by WP_028602568.1.
- ATP + 5-Phospho-alpha-D-ribose 1-diphosphate -> Diphosphate + 1-(5-Phosphoribosyl)-ATP in the cytosol. ATP phosphoribosyltransferase (EC 2.4.2.17), encoded by WP_028603233.1.
- H2O + 1-(5-Phosphoribosyl)-ATP -> H+ + Diphosphate + 1-(5-Phosphoribosyl)-AMP in the cytosol. Phosphoribosyl-ATP pyrophosphatase (EC 3.6.1.31), encoded by WP_028603246.1.
- H2O + 1-(5-Phosphoribosyl)-AMP -> 1-(5-Phosphoribosyl)-5-[(5-phosphoribosylamino)methylideneamino]imidazole-4-carboxamide in the cytosol. Phosphoribosyl-AMP cyclohydrolase (EC 3.5.4.19), encoded by WP_028603245.1.
- 1-(5-Phosphoribosyl)-5-[(5-phosphoribosylamino)methylideneamino]imidazole-4-carboxamide <-> 5-[(5-phospho-1-deoxyribulos-1-ylamino)methylideneamino]-1-(5-phosphoribosyl)imidazole-4-carboxamide in the cytosol. 1-(5-phosphoribosyl)-5-[(5-phosphoribosylamino)methylideneamino)imidazole-4-carboxamide isomerase (EC 5.3.1.16), encoded by WP_028603242.1.
- L-Glutamine + 5-[(5-phospho-1-deoxyribulos-1-ylamino)methylideneamino]-1-(5-phosphoribosyl)imidazole-4-carboxamide -> 5-Amino-1-(5-Phospho-D-ribosyl)imidazole-4-carboxamide + D-erythro-1-(Imidazol-4-yl)glycerol 3-phosphate + L-Glutamate + H+ in the cytosol. Imidazole-glycerol-3-phosphate synthase (EC 4.1.3.-), encoded by WP_028603241.1 and WP_028603243.1.
- D-erythro-1-(Imidazol-4-yl)glycerol 3-phosphate -> H2O + 3-(Imidazol-4-yl)-2-oxopropyl phosphate in the cytosol. Imidazoleglycerol-phosphate dehydratase (EC 4.2.1.19), encoded by WP_036594775.1.
- L-Glutamate + 3-(Imidazol-4-yl)-2-oxopropyl phosphate -> 2-Oxoglutarate + L-Histidinol phosphate in the cytosol. Histidinol-phosphate transaminase (EC 2.6.1.9), encoded by WP_028603236.1 or WP_028603303.1.
- H2O + L-Histidinol phosphate -> L-Histidinol + Phosphate in the cytosol. Histidinol-phosphatase (EC 3.1.3.15), encoded by WP_028601621.1.
- H2O + L-Histidinol + 2 NAD+ -> 3 H+ + L-Histidine + 2 NADH in the cytosol. Histidinol dehydrogenase (EC 1.1.1.23), encoded by WP_028603234.1.

Genes: WP_051235899.1, WP_028603233.1, WP_028603234.1, WP_028601621.1, WP_028603236.1, WP_028603303.1, WP_028603241.1, WP_028603243.1, WP_036594775.1, WP_028603245.1, WP_028603246.1, WP_028603242.1, WP_028602568.1

Subsystem: Histidine metabolism